Organism: Candidatus Brevifilum fermentans. Proteins placed by automatic annotation (unreviewed entries).

Member: dTDP-4-dehydrorhamnose 3,5-epimerase (EC 5.1.3.13). Genes: rmlC (CFX1CAM_1178, A0A1Y6K3K4)
  dTDP-4-dehydro-6-deoxy-alpha-D-glucose = dTDP-4-dehydro-beta-L-rhamnose [RHEA:16969]
Other members. Genes: rmlD (CFX1CAM_2141, A0A1Y6K6J9), rmlD (CFX1CAM_1175, A0A1Y6K899)

Pathway: dTDP-L-rhamnose biosynthesis (carbohydrate biosynthesis) in Candidatus Brevifilum fermentans.
